MapMan bin: Vesicle trafficking > post-Golgi trafficking > vesicle tethering > RAB5-RAB7-dependent pathway > MON1-CCZ1 RAB7 nucleotide exchange factor complex
Species: Acer truncatum
Database: MapMan bin assignment (PLAZA 5.0)
Identifier: 22.3.4.5.5
Parent bin: Vesicle trafficking > post-Golgi trafficking > vesicle tethering > RAB5-RAB7-dependent pathway
Child terms with annotated genes: Vesicle trafficking > post-Golgi trafficking > vesicle tethering > RAB5-RAB7-dependent pathway > MON1-CCZ1 RAB7 nucleotide exchange factor complex > component MON1/SAND (2); Vesicle trafficking > post-Golgi trafficking > vesicle tethering > RAB5-RAB7-dependent pathway > MON1-CCZ1 RAB7 nucleotide exchange factor complex > component CCZ1 (1)

Vesicle trafficking > post-Golgi trafficking > vesicle tethering > RAB5-RAB7-dependent pathway > MON1-CCZ1 RAB7 nucleotide exchange factor complex > component MON1/SAND (2):
Atru.chr3.3619, Atru.chr3.3622

Vesicle trafficking > post-Golgi trafficking > vesicle tethering > RAB5-RAB7-dependent pathway > MON1-CCZ1 RAB7 nucleotide exchange factor complex > component CCZ1 (1):
Atru.chr11.825
